# Vitamin B6 metabolism - Brachyistius frenatus (kelp perch)
KEGG pathway bfre00750
Organism: Brachyistius frenatus (kelp perch) (Eukaryotes > Animals > Fishes > other Teleostei)
The steps and any description are KEGG's general ones. This genome's genes are matched to them by orthology.
Class: Metabolism > Metabolism of cofactors and vitamins

## Reactions
2-Oxo-3-hydroxy-4-phosphobutanoate <=> O-Phospho-4-hydroxy-L-threonine. O-Phospho-4-hydroxy-L-threonine + 2-Oxoglutarate <=> 2-Oxo-3-hydroxy-4-phosphobutanoate + L-Glutamate (R05085, EC 2.6.1.52). Catalysed by phosphoserine aminotransferase: psat1 (138626327).
Pyridoxine phosphate => Pyridoxal phosphate. Pyridoxine phosphate + Oxygen <=> Hydrogen peroxide + Pyridoxal phosphate (R00278, EC 1.4.3.5). Catalysed by pyridoxamine 5'-phosphate oxidase: pnpo (138624392).
Pyridoxal => Pyridoxal phosphate. ATP + Pyridoxal <=> ADP + Pyridoxal phosphate (R00174, EC 2.7.1.35). Catalysed by pyridoxine kinase: 138620955, 138627133.
Pyridoxal phosphate => Pyridoxal. Pyridoxal phosphate + H2O <=> Pyridoxal + Orthophosphate (R00173, EC 3.1.3.74). Catalysed by pyridoxal phosphatase: pdxp (138626243); pyridoxal phosphate phosphatase PHOSPHO2: phospho2 (138616163).
Pyridoxal => 4-Pyridoxate. Pyridoxal + Oxygen + H2O <=> 4-Pyridoxate + Hydrogen peroxide (R01709, EC 1.2.3.1). Catalysed by aldehyde oxidase: aox6 (138634902).
Pyridoxine <=> Pyridoxal. Pyridoxine + Oxygen <=> Pyridoxal + Hydrogen peroxide (R01711, EC 1.4.3.5). Catalysed by pyridoxamine 5'-phosphate oxidase: pnpo.
Pyridoxine => Pyridoxine phosphate. ATP + Pyridoxine <=> ADP + Pyridoxine phosphate (R01909, EC 2.7.1.35). Catalysed by pyridoxine kinase: 138620955, 138627133.
Pyridoxine phosphate => Pyridoxine. Pyridoxine + Orthophosphate <=> Pyridoxine phosphate + H2O (R01911, EC 3.1.3.74). Catalysed by pyridoxal phosphatase: pdxp; pyridoxal phosphate phosphatase PHOSPHO2: phospho2.
Pyridoxamine phosphate => Pyridoxal phosphate. Pyridoxamine phosphate + H2O + Oxygen <=> Pyridoxal phosphate + Ammonia + Hydrogen peroxide (R00277, EC 1.4.3.5). Catalysed by pyridoxamine 5'-phosphate oxidase: pnpo.
Pyridoxamine <=> Pyridoxal. Pyridoxamine + H2O + Oxygen <=> Pyridoxal + Ammonia + Hydrogen peroxide (R01710, EC 1.4.3.5). Catalysed by pyridoxamine 5'-phosphate oxidase: pnpo.
Pyridoxamine => Pyridoxamine phosphate. ATP + Pyridoxamine <=> ADP + Pyridoxamine phosphate (R02493, EC 2.7.1.35). Catalysed by pyridoxine kinase: 138620955, 138627133.
Pyridoxamine phosphate => Pyridoxamine. Pyridoxamine + Orthophosphate <=> Pyridoxamine phosphate + H2O (R02494, EC 3.1.3.74). Catalysed by pyridoxal phosphatase: pdxp; pyridoxal phosphate phosphatase PHOSPHO2: phospho2.
